A KEGG organism pathway
Organism: Mycobacterium spongiae (Prokaryotes > Bacteria > Actinomycetota > Mycobacterium)
Derived from the reference map by orthology, which does not show that the pathway is active here.

[Reactions]
- 1-Hydroxymethylnaphthalene => 1-Naphthaldehyde. 1-Hydroxymethylnaphthalene + NAD+ <=> 1-Naphthaldehyde + NADH + H+ (R06917, EC 1.1.1.1). Catalysed by S-(hydroxymethyl)glutathione dehydrogenase / alcohol dehydrogenase: F6B93_19935; alcohol dehydrogenase, propanol-preferring: F6B93_11355.
- (2-Naphthyl)methanol => 2-Naphthaldehyde. (2-Naphthyl)methanol + NAD+ <=> 2-Naphthaldehyde + NADH + H+ (R06927, EC 1.1.1.1). Catalysed by S-(hydroxymethyl)glutathione dehydrogenase / alcohol dehydrogenase: F6B93_19935; alcohol dehydrogenase, propanol-preferring: F6B93_11355.

This pathway is Naphthalene degradation - Mycobacterium spongiae.
KEGG pathway mspg00626
Class: Metabolism > Xenobiotics biodegradation and metabolism
